D-alanine biosynthesis in Neptunomonas qingdaonensis

Class: Amino-acid biosynthesis. Proteins placed by automatic annotation (unreviewed entries).

Sub-pathway: D-alanine from L-alanine
Step 1 of 1: alanine racemase (EC 5.1.1.1). Genes: SAMN05216175_104224 (A0A1I2QBR0)
  L-alanine = D-alanine [RHEA:20249]
